Gut microbiome atlas model msp_1378: Reactions with no subsystem (part 2 of 2)
Organism: unclassified Oscillibacter (metagenomic species pangenome msp_1378)
328 reactions.

160. murein D,D-carboxypeptidase (murein5p5p) (periplasm) (rxn08892), EC 3.4.16.4
   H2O + two linked disacharide pentapeptide murein units (uncrosslinked, middle of chain) <=> D-Alanine + two linked disacharide pentapeptide and tetrapeptide murein units (uncrosslinked, middle of chain)  (cytosol)

161. murein D,D-carboxypeptidase (murein5p4p) (periplasm) (rxn08893), EC 3.4.16.4
   H2O + two linked disacharide pentapeptide and tetrapeptide murein units (uncrosslinked, middle of chain) <=> D-Alanine + two linked disacharide tetrapeptide murein units (uncrosslinked, middle of chain)  (cytosol)

162. murein D,D-carboxypeptidase (murein5p3p) (periplasm) (rxn08894), EC 3.4.16.4
   H2O + two linked disacharide pentapeptide and tripeptide murein units (uncrosslinked, middle of chain) <=> D-Alanine + two linked disacharide tetrapeptide and tripeptide murein units (uncrosslinked, middle of chain)  (cytosol)

163. murein L,D-carboxypeptidase (murein4p4p) (periplasm) (rxn08927), EC 3.4.17.13
   H2O + two linked disacharide tetrapeptide murein units (uncrosslinked, middle of chain) <=> D-Alanine + two linked disacharide tetrapeptide and tripeptide murein units (uncrosslinked, middle of chain)  (cytosol)

164. murein L,D-carboxypeptidase (murein4p3p) (periplasm) (rxn08929), EC 3.4.17.13
   H2O + two linked disacharide tetrapeptide and tripeptide murein units (uncrosslinked, middle of chain) <=> D-Alanine + two linked disacharide tripeptide murein units (uncrosslinked, middle of chain)  (cytosol)

165. murein D,D-endopeptidase (murein5px4p) (periplasm) (rxn08897)
   H2O + two disacharide linked murein units, pentapeptide crosslinked tetrapeptide (A2pm->D-ala) (middle of chain) <=> two linked disacharide pentapeptide and tetrapeptide murein units (uncrosslinked, middle of chain)  (cytosol)

166. 5'-ribonucleotide phosphohydrolase (rxn05050), EC 3.1.3.5
   H2O + 5'-Ribonucleotide => Phosphate + H+ + Ribonucleoside  (cytosol)

167. D-tryptophan:oxygen 2,3-oxidoreductase (decyclizing) (rxn05090), EC 1.13.11.52
   O2 + D-Tryptophan => N-Formyl-D-kynurenine  (cytosol)

168. FACOAL140(ISO) (rxn05247), EC 6.2.1.3
   ATP + CoA + H+ + fa1 => PPi + AMP + fa1coa  (cytosol)

169. FACOAL150(anteiso) (rxn05248), EC 6.2.1.3
   ATP + CoA + H+ + fa4 => PPi + AMP + fa4coa  (cytosol)

170. FACOAL150(ISO) (rxn05249), EC 6.2.1.3
   ATP + CoA + H+ + fa3 => PPi + AMP + fa3coa  (cytosol)

171. FACOAL160(ISO) (rxn05250), EC 6.2.1.3
   ATP + CoA + H+ + fa6 => PPi + AMP + fa6coa  (cytosol)

172. FACOAL170(anteiso) (rxn05251), EC 6.2.1.3
   ATP + CoA + H+ + fa12 => PPi + AMP + fa12coa  (cytosol)

173. FACOAL170(ISO) (rxn05252), EC 6.2.1.3
   ATP + CoA + H+ + fa11 => PPi + AMP + fa11coa  (cytosol)

174. Dinucleotide nucleotidohydrolase (rxn05763), EC 3.6.1.9
   H2O + Dinucleotide => 2 Mononucleotide  (cytosol)

175. rxn05778, EC 1.4.1.1, 1.4.1.2, 1.4.1.3, 1.4.1.4, 1.4.1.5, 1.4.1.7, 1.4.1.8, 1.4.1.9, 1.4.1.10, 1.4.1.12, 1.4.1.15, 1.4.1.19, 1.4.1.20
   NADH + NH3 + 2-Oxo acid => H2O + NAD + alpha-Amino acid  (cytosol)

176. rxn05779, EC 1.4.1.1, 1.4.1.2, 1.4.1.3, 1.4.1.4, 1.4.1.5, 1.4.1.7, 1.4.1.8, 1.4.1.9, 1.4.1.10, 1.4.1.12, 1.4.1.15, 1.4.1.19, 1.4.1.20
   NADPH + NH3 + 2-Oxo acid => H2O + NADP + alpha-Amino acid  (cytosol)

177. Aldehyde:NAD+ oxidoreductase (rxn05853), EC 1.2.1.3
   H2O + NAD + RCHO => NADH + Carboxylic acid + 2 H+  (cytosol)

178. Secondary_alcohol:NAD+ oxidoreductase (rxn05872), EC 1.1.1.1
   NADH + H+ + Ketone => NAD + Secondary alcohol  (cytosol)

179. Orthophosphoric-monoester phosphohydrolase (alkaline optimum) (rxn05874), EC 3.1.3.1, 3.1.3.2
   H2O + Phosphate monoester => Phosphate + Alcohol + H+  (cytosol)

180. L-Histidinal:NAD+ oxidoreductase (rxn05934), EC 1.1.1.23
   2 NADH + H+ + L-Histidine => H2O + 2 NAD + L-Histidinal  (cytosol)

181. 2-Lysophosphatidylcholine acylhydrolase (rxn05962), EC 3.1.1.5
   2 H2O + Lecithin => 2 Carboxylic acid + 2 H+ + Glycerophosphocholine  (cytosol)

182. L-Ornithine:2-oxo-acid aminotransferase (rxn05981), EC 2.6.1.13
   Ornithine + 2-Oxo acid <=> H+ + L-Glutamate5-semialdehyde + L-Amino acid  (cytosol)

183. glutamate-5-semialdehyde dehydrogenase (rxn09412), EC 1.2.1.41
   NADH + L-Glutamyl 5-phosphate <=> NAD + Phosphate + L-Glutamate5-semialdehyde  (cytosol)

184. NADH:ubiquinone oxidoreductase (rxn06108), EC 1.6.5.3
   NADH + H+ + Q => NAD + QH2  (cytosol)

185. ATP:protein-L-histidine N(pi)-phosphotransferase (rxn06197), EC 2.7.13.1
   ADP + H+ + Protein N-pros-phosphohistidine => ATP + Protein histidine  (cytosol)

186. rxn06285, EC 2.1.1.72
   S-Adenosyl-L-methionine + DNA adenine => S-Adenosyl-homocysteine + H+ + DNA 6-methylaminopurine  (cytosol)

187. tRNA-uridine uracilmutase (rxn06298), EC 5.4.99.12
   tRNA uridine => tRNA pseudouridine  (cytosol)

188. alpha-L-fucoside fucohydrolase (rxn06328), EC 3.2.1.51
   H2O + alpha-L-Fucoside => Alcohol + L-Fucose  (cytosol)

189. rxn06394, EC 3.2.1.18
   H2O + GM3 => Neu5Ac + LacCer  (cytosol)

190. tRNA-guanine:queuine tRNA-ribosyltransferase (rxn06485), EC 2.4.2.29
   Base Q + tRNA guanine => H+ + Guanine + tRNA queuine  (cytosol)

191. Monocarboxylic acid amide amidohydrolase (rxn06522), EC 3.5.1.4
   H2O + Monocarboxylic acid amide => NH3 + Carboxylic acid  (cytosol)

192. UDPglucose:poly(glycerol-phosphate) alpha-D-glucosyltransferase (rxn06565), EC 2.4.1.52
   UDP-glucose + (Glycerophosphate)n <=> UDP + alpha-D-Glucosylpoly(glycerol phosphate)  (cytosol)

193. S-(2-Hydroxyacyl)glutathione hydrolase (rxn06584), EC 3.1.2.6
   H2O + S-(2-Hydroxyacyl)glutathione => GSH + 2-Hydroxy carboxylate  (cytosol)

194. arsenate reductase (rxn08171), EC 1.20.4.1
   2 GSH + 2 H+ + Arsenate <=> H2O + Oxidized glutathione + Arsenite  (cytosol)

195. Aminoacyl-tRNA aminoacylhydrolase (rxn06624), EC 3.1.1.29
   H2O + N-Substituted aminoacyl-tRNA => H+ + tRNA + N-Substituted amino acid  (cytosol)

196. rxn06760, EC 3.2.1.18
   H2O + GD1a => Neu5Ac + GM1  (cytosol)

197. D-Galactosyl-N-acetyl-D-galactosaminyl-(N-acetylneuraminyl)-D- (rxn06751), EC 3.2.1.23
   H2O + GM1 => Galactose + GM2  (cytosol)

198. rxn06752, EC 3.2.1.18
   H2O + GM2 => Neu5Ac + GA2  (cytosol)

199. Formate acetyltransferase-glycine (rxn06768), EC 1.97.1.4
   S-Adenosyl-L-methionine + Dihydroflavodoxin + [Formate C-acetyltransferase]-glycine <=> L-Methionine + 5'-Deoxyadenosine + Flavodoxin semiquinone + [Formate C-acetyltransferase]-glycin-2-yl radical  (cytosol)

200. Cyanoglycoside glucohydrolase (rxn06823), EC 3.2.1.21
   H2O + Cyanoglycoside => D-Glucose + Cyanohydrin  (cytosol)

201. rxn06889, EC 1.1.1.1
   cis-3-Chloro-2-propene-1-ol => 2 H+ + cis-3-Chloroallyl aldehyde  (cytosol)

202. Formyl-L-methionyl peptide amidohydrolase (rxn06947), EC 3.5.1.88
   H2O + Formyl-L-methionyl peptide <=> Formate + H+ + Methionyl peptide  (cytosol)

203. rubredoxin:superoxide oxidoreductase (rxn06958), EC 1.15.1.2
   2 H+ + O2- + Reduced rubredoxin <=> H2O2 + Oxidized rubredoxin  (cytosol)

204. rxn07056, EC 3.5.1.1, 3.5.1.2, 3.5.1.3, 3.5.1.4, 3.5.1.5, 3.5.1.6, 3.5.1.12, 3.5.1.19, 3.5.1.20, 3.5.1.29, 3.5.1.30, 3.5.1.35, 3.5.1.38, 3.5.1.42, 3.5.1.43, 3.5.1.44
   H2O + Amide => NH3 + Carboxylic acid  (cytosol)

205. rxn07059, EC 3.5.3.5, 3.5.3.6, 3.5.3.9, 3.5.3.12, 3.5.3.13
   NH3 + Amide => H2O + H+ + Amidines  (cytosol)

206. diacylglycerol kinase (n-C12:0) (rxn08294), EC 2.7.1.107
   ATP + 1,2-Diacyl-sn-glycerol didodecanoyl => ADP + 1,2-didodecanoyl-sn-glycerol 3-phosphate  (cytosol)

207. diacylglycerol kinase (n-C14:0) (rxn08295), EC 2.7.1.107
   ATP + 1,2-Diacyl-sn-glycerol ditetradecanoyl => ADP + 1,2-ditetradecanoyl-sn-glycerol 3-phosphate  (cytosol)

208. diacylglycerol kinase (n-C14:1) (rxn08296), EC 2.7.1.107
   ATP + 1,2-Diacyl-sn-glycerol ditetradec-7-enoyl => ADP + 1,2-ditetradec-7-enoyl-sn-glycerol 3-phosphate  (cytosol)

209. diacylglycerol kinase (n-C16:0) (rxn08297), EC 2.7.1.107
   ATP + 1,2-Diacyl-sn-glycerol dihexadecanoyl => ADP + 1,2-dihexadecanoyl-sn-glycerol 3-phosphate  (cytosol)

210. diacylglycerol kinase (n-C16:1) (rxn08298), EC 2.7.1.107
   ATP + 1,2-Diacyl-sn-glycerol dihexadec-9-enoyl => ADP + 1,2-dihexadec-9-enoyl-sn-glycerol 3-phosphate  (cytosol)

211. diacylglycerol kinase (n-C18:0) (rxn08299), EC 2.7.1.107
   ATP + 1,2-Diacyl-sn-glycerol dioctadecanoyl => ADP + 1,2-dioctadecanoyl-sn-glycerol 3-phosphate  (cytosol)

212. diacylglycerol kinase (n-C18:1) (rxn08300), EC 2.7.1.107
   ATP + 1,2-Diacyl-sn-glycerol dioctadec-11-enoyl => ADP + 1,2-dioctadec-11-enoyl-sn-glycerol 3-phosphate  (cytosol)

213. fatty-acid-CoA ligase (decanoate transport via vectoral Co-A coupling) (rxn08448), EC 6.2.1.3
   ATP + CoA + H+ + Decanoate => PPi + AMP + Decanoyl-CoA  (cytosol)

214. fatty-acid-CoA ligase (hexanoate transport via vectoral Co-A coupling) (rxn08456), EC 6.2.1.3
   ATP + CoA + H+ + Hexanoate => PPi + AMP + Hexanoyl-CoA  (cytosol)

215. fatty-acid-CoA ligase (octanoate transport via vectoral Co-A coupling) (rxn08457), EC 6.2.1.3
   ATP + CoA + H+ + octanoate => PPi + AMP + Octanoyl-CoA  (cytosol)

216. Glycerophosphodiester phosphodiesterase (Glycerophosphoserine) (rxn08668), EC 3.1.4.46
   H2O + Glycerophosphoserine => L-Serine + Glycerol-3-phosphate  (cytosol)

217. Lysophospholipase L1 (2-acylglycerophosphoethanolamine, n-C12:0) (periplasm) (rxn08803), EC 3.1.1.5
   H2O + 1-Acyl-sn-glycero-3-phosphoethanolamine dodecanoyl => H+ + Glycerophosphoethanolamine + ddca  (cytosol)

218. Lysophospholipase L1 (2-acylglycerophosphoethanolamine, n-C14:0) (periplasm) (rxn08804), EC 3.1.1.5
   H2O + 1-Acyl-sn-glycero-3-phosphoethanolamine tetradecanoyl => H+ + Glycerophosphoethanolamine + Myristic acid  (cytosol)

219. Lysophospholipase L1 (2-acylglycerophosphoethanolamine, n-C14:1) (periplasm) (rxn08805), EC 3.1.1.5
   H2O + 1-Acyl-sn-glycero-3-phosphoethanolamine tetradec-7-enoyl => H+ + Glycerophosphoethanolamine + tetradecenoate  (cytosol)

220. Lysophospholipase L1 (2-acylglycerophosphoethanolamine, n-C16:0) (periplasm) (rxn08806), EC 3.1.1.5
   H2O + 1-Acyl-sn-glycero-3-phosphoethanolamine hexadecanoyl => H+ + Palmitate + Glycerophosphoethanolamine  (cytosol)

221. Lysophospholipase L1 (2-acylglycerophosphoethanolamine, n-C16:1) (periplasm) (rxn08807), EC 3.1.1.5
   H2O + 1-Acyl-sn-glycero-3-phosphoethanolamine hexadec-9-enoyl => H+ + Glycerophosphoethanolamine + hexadecenoate  (cytosol)

222. Lysophospholipase L1 (2-acylglycerophosphoethanolamine, n-C18:0) (periplasm) (rxn08808), EC 3.1.1.5
   H2O + H+ + L-2-Lysophosphatidylethanolamine => Glycerophosphoethanolamine + ocdca  (cytosol)

223. Lysophospholipase L1 (2-acylglycerophosphoethanolamine, n-C18:1) (periplasm) (rxn08809), EC 3.1.1.5
   H2O + L-2-Lysophosphatidylethanolamine => H+ + Glycerophosphoethanolamine + octadecenoate  (cytosol)

224. Lysophospholipase L1 (2-acylglycerophosphoglycerol, n-C12:0) (periplasm) (rxn08810), EC 3.1.1.5
   H2O + 1-Acyl-sn-glycero-3-phosphoglycerol dodecanoyl => H+ + ddca + Glycerophosphoglycerol  (cytosol)

225. Glycerophosphodiester phosphodiesterase (Glycerophosphoglycerol) (rxn08669), EC 3.1.4.46
   H2O + Glycerophosphoglycerol => Glycerol-3-phosphate + Glycerol  (cytosol)

226. Lysophospholipase L1 (2-acylglycerophosphoglycerol, n-C14:0) (periplasm) (rxn08811), EC 3.1.1.5
   H2O + 1-Acyl-sn-glycero-3-phosphoglycerol tetradecanoyl => H+ + Glycerophosphoglycerol + Myristic acid  (cytosol)

227. Lysophospholipase L1 (2-acylglycerophosphoglycerol, n-C14:1) (periplasm) (rxn08812), EC 3.1.1.5
   H2O + 1-Acyl-sn-glycero-3-phosphoglycerol tetradec-7-enoyl => H+ + Glycerophosphoglycerol + tetradecenoate  (cytosol)

228. Lysophospholipase L1 (2-acylglycerophosphoglycerol, n-C16:0) (periplasm) (rxn08813), EC 3.1.1.5
   H2O + 1-Acyl-sn-glycero-3-phosphoglycerol hexadecanoyl => H+ + Palmitate + Glycerophosphoglycerol  (cytosol)

229. Lysophospholipase L1 (2-acylglycerophosphoglycerol, n-C16:1) (periplasm) (rxn08814), EC 3.1.1.5
   H2O + 1-Acyl-sn-glycero-3-phosphoglycerol hexadec-9-enoyl => H+ + Glycerophosphoglycerol + hexadecenoate  (cytosol)

230. Lysophospholipase L1 (2-acylglycerophosphoglycerol, n-C18:0) (periplasm) (rxn08815), EC 3.1.1.5
   H2O + 1-Acyl-sn-glycero-3-phosphoglycerol octadecanoyl => H+ + ocdca + Glycerophosphoglycerol  (cytosol)

231. Lysophospholipase L1 (2-acylglycerophosphoglycerol, n-C18:1) (periplasm) (rxn08816), EC 3.1.1.5
   H2O + 1-Acyl-sn-glycero-3-phosphoglycerol octadec-11-enoyl => H+ + Glycerophosphoglycerol + octadecenoate  (cytosol)

232. Lysophospholipase L2 (2-acylglycerophosphotidate, n-C12:0) (rxn08817), EC 3.1.1.5
   H2O + 2-dodecanoyl-sn-glycerol 3-phosphate => H+ + Glycerol-3-phosphate + ddca  (cytosol)

233. Lysophospholipase L2 (2-acylglycerophosphotidate, n-C14:0) (rxn08818), EC 3.1.1.5
   H2O + 2-tetradecanoyl-sn-glycerol 3-phosphate => H+ + Glycerol-3-phosphate + Myristic acid  (cytosol)

234. Lysophospholipase L2 (2-acylglycerophosphotidate, n-C14:1) (rxn08819), EC 3.1.1.5
   H2O + 2-tetradec-7-enoyl-sn-glycerol 3-phosphate => H+ + Glycerol-3-phosphate + tetradecenoate  (cytosol)

235. Lysophospholipase L2 (2-acylglycerophosphotidate, n-C16:0) (rxn08820), EC 3.1.1.5
   H2O + 2-hexadecanoyl-sn-glycerol 3-phosphate => H+ + Glycerol-3-phosphate + Palmitate  (cytosol)

236. Lysophospholipase L2 (2-acylglycerophosphotidate, n-C16:1) (rxn08821), EC 3.1.1.5
   H2O + 2-hexadec-9-enoyl-sn-glycerol 3-phosphate => H+ + Glycerol-3-phosphate + hexadecenoate  (cytosol)

237. Lysophospholipase L2 (2-acylglycerophosphotidate, n-C18:0) (rxn08822), EC 3.1.1.5
   H2O + 2-octadecanoyl-sn-glycerol 3-phosphate => H+ + Glycerol-3-phosphate + ocdca  (cytosol)

238. Lysophospholipase L2 (2-acylglycerophosphotidate, n-C18:1) (rxn08823), EC 3.1.1.5
   H2O + 2-octadec-11-enoyl-sn-glycerol 3-phosphate => H+ + Glycerol-3-phosphate + octadecenoate  (cytosol)

239. Lysophospholipase L2 (2-acylglycerophosphoethanolamine, n-C12:0) (rxn08838), EC 3.1.1.5
   H2O + 2-Acyl-sn-glycero-3-phosphoethanolamine dodecanoyl => H+ + Glycerophosphoethanolamine + ddca  (cytosol)

240. Lysophospholipase L2 (2-acylglycerophosphoethanolamine, n-C14:0) (rxn08839), EC 3.1.1.5
   H2O + 2-Acyl-sn-glycero-3-phosphoethanolamine tetradecanoyl => H+ + Glycerophosphoethanolamine + Myristic acid  (cytosol)

241. Lysophospholipase L2 (2-acylglycerophosphoethanolamine, n-C14:1) (rxn08840), EC 3.1.1.5
   H2O + 2-Acyl-sn-glycero-3-phosphoethanolamine tetradec-7-enoyl => H+ + Glycerophosphoethanolamine + tetradecenoate  (cytosol)

242. Lysophospholipase L2 (2-acylglycerophosphoethanolamine, n-C16:0) (rxn08841), EC 3.1.1.5
   H2O + 2-Acyl-sn-glycero-3-phosphoethanolamine (n-C16:0) => H+ + Palmitate + Glycerophosphoethanolamine  (cytosol)

243. Lysophospholipase L2 (2-acylglycerophosphoethanolamine, n-C16:1) (rxn08842), EC 3.1.1.5
   H2O + 2-Acyl-sn-glycero-3-phosphoethanolamine hexadec-9-enoyl => H+ + Glycerophosphoethanolamine + hexadecenoate  (cytosol)

244. Lysophospholipase L2 (2-acylglycerophosphoethanolamine, n-C18:0) (rxn08843), EC 3.1.1.5
   H2O + 2-Acyl-sn-glycero-3-phosphoethanolamine (n-C18:0) => H+ + Glycerophosphoethanolamine + ocdca  (cytosol)

245. Lysophospholipase L2 (2-acylglycerophosphoethanolamine, n-C18:1) (rxn08844), EC 3.1.1.5
   H2O + 2-Acyl-sn-glycero-3-phosphoethanolamine octadec-11-enoyl => H+ + Glycerophosphoethanolamine + octadecenoate  (cytosol)

246. Lysophospholipase L2 (2-acylglycerophosphoglycerol, n-C12:0) (rxn08845), EC 3.1.1.5
   H2O + 2-Acyl-sn-glycero-3-phosphoglycerol dodecanoyl => H+ + ddca + Glycerophosphoglycerol  (cytosol)

247. Lysophospholipase L2 (2-acylglycerophosphoglycerol, n-C14:0) (rxn08846), EC 3.1.1.5
   H2O + 2-Acyl-sn-glycero-3-phosphoglycerol tetradecanoyl => H+ + Glycerophosphoglycerol + Myristic acid  (cytosol)

248. Lysophospholipase L2 (2-acylglycerophosphoglycerol, n-C14:1) (rxn08847), EC 3.1.1.5
   H2O + 2-Acyl-sn-glycero-3-phosphoglycerol tetradec-7-enoyl => H+ + Glycerophosphoglycerol + tetradecenoate  (cytosol)

249. Lysophospholipase L2 (2-acylglycerophosphoglycerol, n-C16:0) (rxn08848), EC 3.1.1.5
   H2O + 2-Acyl-sn-glycero-3-phosphoglycerol hexadecanoyl => H+ + Palmitate + Glycerophosphoglycerol  (cytosol)

250. Lysophospholipase L2 (2-acylglycerophosphoglycerol, n-C16:1) (rxn08849), EC 3.1.1.5
   H2O + 2-Acyl-sn-glycero-3-phosphoglycerol hexadec-9-enoyl => H+ + Glycerophosphoglycerol + hexadecenoate  (cytosol)

251. Lysophospholipase L2 (2-acylglycerophosphoglycerol, n-C18:0) (rxn08850), EC 3.1.1.5
   H2O + 2-Acyl-sn-glycero-3-phosphoglycerol octadecanoyl => H+ + ocdca + Glycerophosphoglycerol  (cytosol)

252. Lysophospholipase L2 (2-acylglycerophosphoglycerol, n-C18:1) (rxn08851), EC 3.1.1.5
   H2O + 2-Acyl-sn-glycero-3-phosphoglycerol octadec-11-enoyl => H+ + Glycerophosphoglycerol + octadecenoate  (cytosol)

253. Lysyl-tRNA synthetase (rxn08857), EC 6.1.1.6
   ATP + L-Lysine + H+ + tRNA(Lys) => PPi + AMP + L-Lysine-tRNA (Lys)  (cytosol)

254. murein L,D-carboxypeptidase (murein5px4p) (periplasm) (rxn08926), EC 3.4.17.13
   H2O + two disacharide linked murein units, pentapeptide crosslinked tetrapeptide (A2pm->D-ala) (middle of chain) <=> Ala-Ala + two disacharide linked murein units, tripeptide crosslinked tetrapeptide (A2pm->D-ala) (middle of chain)  (cytosol)

255. murein L,D-carboxypeptidase (murein5p5p) (periplasm) (rxn08928), EC 3.4.17.13
   H2O + two linked disacharide pentapeptide murein units (uncrosslinked, middle of chain) <=> Ala-Ala + two linked disacharide pentapeptide and tripeptide murein units (uncrosslinked, middle of chain)  (cytosol)

256. murein L,D-carboxypeptidase (murein5px3p) (periplasm) (rxn08930), EC 3.4.17.13
   H2O + two disacharide linked murein units, pentapeptide corsslinked tripeptide (A2pm->A2pm) (middle of chain) <=> Ala-Ala + two disacharide linked murein units, tripeptide crosslinked tripeptide (A2pm->A2pm) (middle of chain)  (cytosol)

257. 5'-nucleotidase (dIMP) (rxn09010), EC 3.1.3.5
   H2O + dIMP => Phosphate + H+ + Deoxyinosine  (cytosol)

258. polyphosphate kinase (rxn09176), EC 2.7.4.1
   ATP + Phosphate + H+ <=> ADP + PPi  (cytosol)

259. UDP-N-acetyl-D-glucosamine pyrophosphohydrolase (periplasm) (rxn09341), EC 3.6.1.45
   H2O + UDP-N-acetylglucosamine => UMP + N-Acetyl-D-glucosamine1-phosphate  (cytosol)

260. UDP-N-acetylglucosamine diphosphorylase (rxn09486), EC 2.7.7.23
   UTP + N-Acetyl-D-glucosamine1-phosphate <=> PPi + UDP-N-acetyl-D-galactosamine  (cytosol)

261. UDP-N-acetyl-D-galactosamine pyrophosphohydrolase (periplasm) (rxn09340), EC 3.6.1.45
   H2O + UDP-N-acetyl-D-galactosamine => UMP + N-Acetyl-D-galactosamine 1-phosphate  (cytosol)

262. UDPgalactose pyrophosphohydrolase (rxn09348), EC 3.6.1.45
   H2O + UDP-galactose => UMP + D-Galactose 1-phosphate  (cytosol)

263. UDP-D-glucuronate pyrophosphohydrolase (periplasm) (rxn09355), EC 3.6.1.45
   H2O + UDPglucuronate => UMP + D-Glucuronate 1-phosphate  (cytosol)

264. 1,4-alpha-glucan branching enzyme (rxn09399), EC 2.4.1.18
   Amylose <=> Glycogen  (cytosol)

265. cpd00155 phosphorylase (rxn05740), EC 2.4.1.1
   Phosphate + H+ + Glycogen <=> Glucose-1-phosphate + glycogen(n-1)  (cytosol)

266. glycogen phosphorylase (rxn10363), EC 2.4.1.1
   Phosphate + H+ + branching glycogen <=> Glucose-1-phosphate + glycogen(n-1)branch  (cytosol)

267. glycogen synthase (ADPGlc) (rxn08615), EC 2.4.1.21
   ADPglucose + glycogen(n-1) <=> ADP + Glycogen  (cytosol)

268. 1,4-alpha-glucan branching enzyme (glycogen -> bglycogen) (rxn08605), EC 2.4.1.18
   Glycogen <=> branching glycogen  (cytosol)

269. glycogen synthase (UDPGlc) (rxn09398), EC 2.4.1.11
   UDP-glucose + glycogen(n-1) <=> UDP + Glycogen  (cytosol)

270. fatty-acid--CoA ligase (n-C26:0), peroxisomal (rxn09445), EC 6.2.1.3
   ATP + CoA + H+ + hexacosanoate => PPi + AMP + Hexacosanoyl-CoA  (cytosol)

271. fatty-acid--CoA ligase (n-C24:0), peroxisomal (rxn09446), EC 6.2.1.3
   ATP + CoA + H+ + tetracosanoate => PPi + AMP + Lignoceroyl-CoA  (cytosol)

272. fatty-acid--CoA ligase (octadecynoate) (rxn09447), EC 6.2.1.3
   ATP + CoA + H+ + octadecynoate => PPi + AMP + Octadecynoyl-CoA  (cytosol)

273. 4-amino-5-hydroxymethyl-2-methylpyrimidine synthetase (rxn09633)
   AIR => Phosphate + Glycolaldehyde + Toxopyrimidine  (cytosol)

274. alpha-amylase (rxn09952), EC 3.2.1.1
   Starch <=> Dextrin  (cytosol)

275. xylan 1,4-beta-xylosidase (rxn09995), EC 3.2.1.37
   H2O + 1,4-beta-D-Xylan <=> Xylose  (cytosol)

276. fatty-acid--CoA ligase (Iso-C16:1) (rxn10019), EC 6.2.1.3
   ATP + CoA + Fatty acid (Iso-C16:1) => PPi + AMP + Iso-C16:1 CoA  (cytosol)

277. fatty-acid--CoA ligase (anteiso-C17:1) (rxn10020), EC 6.2.1.3
   ATP + CoA + Fatty acid (Anteiso-C17:1) => PPi + AMP + Anteiso-C17:1 CoA  (cytosol)

278. fatty-acid--CoA ligase (Iso-C17:1) (rxn10021), EC 6.2.1.3
   ATP + CoA + Fatty acid (Iso-C17:1) => PPi + AMP + Iso-C17:1 CoA  (cytosol)

279. dCMP deaminase (CMP) (rxn10054), EC 3.5.4.12
   H2O + CMP + H+ => NH3 + UMP  (cytosol)

280. NAD kinase (GTP) (rxn10056), EC 2.7.1.23
   NAD + GTP => NADP + GDP  (cytosol)

281. NAD kinase (dGTP) (rxn10058), EC 2.7.1.23
   NAD + dGTP => NADP + dGDP  (cytosol)

282. NAD kinase (dTTP) (rxn10060), EC 2.7.1.23
   NAD + TTP => NADP + dTDP  (cytosol)

283. Poly(glycerol-phosphate) alpha-glucosyltransferase (rxn10193), EC 2.4.1.52
   45 UDP-glucose + Prenol-45n teichoic acid => 45 UDP + Prenol-45n teichoic acid-glucose substituted  (cytosol)

284. isoheptadecanoyl-Diacylglycerol kinase (rxn10253), EC 2.7.1.107
   ATP + 1,2-Diisoheptadecanoyl-sn-glycerol => ADP + 1,2-diisoheptadecanoyl-sn-glycerol 3-phosphate  (cytosol)

285. anteisoheptadecanoyl-Diacylglycerol kinase (rxn10254), EC 2.7.1.107
   ATP + 1,2-Dianteisoheptadecanoyl-sn-glycerol => ADP + 1,2-dianteisoheptadecanoyl-sn-glycerol 3-phosphate  (cytosol)

286. isotetradecanoyl-Diacylglycerol kinase (rxn10255), EC 2.7.1.107
   ATP + 1,2-Diisotetradecanoyl-sn-glycerol => ADP + 1,2-diisotetradecanoyl-sn-glycerol 3-phosphate  (cytosol)

287. isopentadecanoyl-Diacylglycerol kinase (rxn10256), EC 2.7.1.107
   ATP + 1,2-Diisopentadecanoyl-sn-glycerol => ADP + 1,2-diisopentadecanoyl-sn-glycerol 3-phosphate  (cytosol)

288. anteisopentadecanoyl-Diacylglycerol kinase (rxn10257), EC 2.7.1.107
   ATP + 1,2-Dianteisopentadecanoyl-sn-glycerol => ADP + 1,2-dianteisopentadecanoyl-sn-glycerol 3-phosphate  (cytosol)

289. isohexadecanoyl-Diacylglycerol kinase (rxn10258), EC 2.7.1.107
   ATP + 1,2-Diisohexadecanoyl-sn-glycerol => ADP + 1,2-diisohexadecanoyl-sn-glycerol 3-phosphate  (cytosol)

290. palmitoyl-lipoteichoic acid synthesis (n=24), linked, glucose substituted (rxn10298), EC 2.4.1.52
   24 UDP-glucose + Palmitoyllipoteichoic acid (n=24), linked, unsubstituted => 24 UDP + Palmitoyllipoteichoic acid (n=24), linked, glucose substituted  (cytosol)

291. myristoyl-lipoteichoic acid synthesis (n=24), linked, glucose substituted (rxn10299), EC 2.4.1.52
   24 UDP-glucose + Myristoyllipoteichoic acid (n=24), linked, unsubstituted => 24 UDP + Myristoyllipoteichoic acid (n=24), linked, glucose substituted  (cytosol)

292. stearoyl-lipoteichoic acid synthesis (n=24), linked, glucose substituted (rxn10300), EC 2.4.1.52
   24 UDP-glucose + Stearoyllipoteichoic acid (n=24), linked, unsubstituted => 24 UDP + Stearoyllipoteichoic acid (n=24), linked, glucose substituted  (cytosol)

293. isoheptadecanoyl-lipoteichoic acid synthesis (n=24), linked, glucose substituted (rxn10301), EC 2.4.1.52
   24 UDP-glucose + Isoheptadecanoyllipoteichoic acid (n=24), linked, unsubstituted => 24 UDP + Isoheptadecanoyllipoteichoic acid (n=24), linked, glucose substituted  (cytosol)

294. anteisoheptadecanoyl-lipoteichoic acid synthesis (n=24), linked, glucose substituted (rxn10302), EC 2.4.1.52
   24 UDP-glucose + Anteisoheptadecanoyllipoteichoic acid (n=24), linked, unsubstituted => 24 UDP + Anteisoheptadecanoyllipoteichoic acid (n=24), linked, glucose substituted  (cytosol)

295. isotetradecanoyl-lipoteichoic acid synthesis (n=24), linked, glucose substituted (rxn10303), EC 2.4.1.52
   24 UDP-glucose + Isotetradecanoyllipoteichoic acid (n=24), linked, unsubstituted => 24 UDP + Isotetradecanoyllipoteichoic acid (n=24), linked, glucose substituted  (cytosol)

296. isopentadecanoyl-lipoteichoic acid synthesis (n=24), linked, glucose substituted (rxn10304), EC 2.4.1.52
   24 UDP-glucose + Isopentadecanoyllipoteichoic acid (n=24), linked, unsubstituted => 24 UDP + Isopentadecanoyllipoteichoic acid (n=24), linked, glucose substituted  (cytosol)

297. anteisopentadecanoyl-lipoteichoic acid synthesis (n=24), linked, glucose substituted (rxn10305), EC 2.4.1.52
   24 UDP-glucose + Anteisopentadecanoyllipoteichoic acid (n=24), linked, unsubstituted => 24 UDP + Anteisopentadecanoyllipoteichoic acid (n=24), linked, glucose substituted  (cytosol)

298. isohexadecanoyl-lipoteichoic acid synthesis (n=24), linked, glucose substituted (rxn10306), EC 2.4.1.52
   24 UDP-glucose + Isohexadecanoyllipoteichoic acid (n=24), linked, unsubstituted => 24 UDP + Isohexadecanoyllipoteichoic acid (n=24), linked, glucose substituted  (cytosol)

299. fatty-acid--CoA ligase (Iso-C14:0) (rxn10404), EC 6.2.1.3
   ATP + CoA + H+ + fa1 => PPi + AMP + Iso-C14:0 CoA  (cytosol)

300. fatty-acid--CoA ligase (anteiso-C15:0) (rxn10405), EC 6.2.1.3
   ATP + CoA + H+ + fa4 => PPi + AMP + Anteiso-C15:0 CoA  (cytosol)

301. fatty-acid--CoA ligase (Iso-C15:0) (rxn10406), EC 6.2.1.3
   ATP + CoA + H+ + fa3 => PPi + AMP + Iso-C15:0 CoA  (cytosol)

302. fatty-acid--CoA ligase (Iso-C16:0) (rxn10407), EC 6.2.1.3
   ATP + CoA + H+ + fa6 => PPi + AMP + Iso-C16:0 CoA  (cytosol)

303. fatty-acid--CoA ligase (anteiso-C17:0) (rxn10408), EC 6.2.1.3
   ATP + CoA + H+ + fa12 => PPi + AMP + Anteiso-C17:0 CoA  (cytosol)

304. fatty-acid--CoA ligase (Iso-C17:0) (rxn10409), EC 6.2.1.3
   ATP + CoA + H+ + fa11 => PPi + AMP + Iso-C17:0 CoA  (cytosol)

305. S-Adenosyl-L-methionine:tRNA (guanine-N7-)-methyltransferase (rxn11550), EC 2.1.1.33
   S-Adenosyl-L-methionine + tRNA guanine => S-Adenosyl-homocysteine + tRNA containing N7-methylguanine  (cytosol)

306. rxn11599, EC 3.5.2.6
   H2O + Penicillin G => H+ + Benzylpenicilloic acid  (cytosol)

307. 4-(phosphonooxy)threonine:NAD oxidoreductase (rxn11663), EC 1.1.1.262
   NAD + 4-(Phosphonooxy)-threonine <=> NADH + CO2 + 3-Amino-2-oxopropyl phosphate  (cytosol)

308. ferrochelatase (rxn12218)
   Fe2+ + Protoporphyrin <=> Heme + 2 H+  (cytosol)

309. adenine phosphoribosyltransferase (rxn12778), EC 2.4.2.7
   PPi + AICAR <=> PRPP + C04051  (cytosol)

310. 3-Hydroxybutyryl-CoA-hydratase (rxn13420)
   H2O + Crotonyl-CoA <=> 3-Hydroxybutyryl-CoA  (cytosol)

311. 3-Hydroxybutyryl-CoA-reductase (rxn13421)
   NAD + 3-Hydroxybutyryl-CoA <=> NADH + H+ + Acetoacetyl-CoA  (cytosol)

312. ferredoxin-NADP reductase (rxn13705), EC 1.18.1.2
   NADP + H+ + ferrodoxin (reduced form 4:2) <=> NADPH + ferrodoxin (oxidized form 4:2)  (cytosol)

313. Spermidine dehydrogenase (rxn13906)
   4-Aminobutanal + 1,3-Propanediamine + FADH2 => H2O + FAD + Spermidine  (cytosol)

314. Peptidoglycan subunit synthesis (rxn13936)
   2 Undecaprenyl-diphospho-N-acetylmuramoyl--N-acetylglucosamine-L-ala-D-glu-meso-2-6-diaminopimeloyl-D-ala-D-ala => 2 H+ + 2 Bactoprenyl diphosphate + two linked disacharide pentapeptide murein units (uncrosslinked, middle of chain)  (cytosol)

315. ATP:N-acetyl-D-hexosamine 1-phosphotransferase (rxn14093), EC 2.7.1.162
   ATP + N-Acetyl-D-hexosamine <=> ADP + N-Acetyl-alpha-D-hexosamine 1-phosphate  (cytosol)

316. [enzyme]-S-sulfanylcysteine:tRNA-uridine sulfurtransferase(ATP-hydrolysing) (rxn14132), EC 2.8.1.4
   ATP + tRNA uridine + C15812 <=> PPi + AMP + C15811 + tRNA containing s2U  (cytosol)

317. GDP-mannose: D-fructose-6-phosphate 2-alpha-D-mannosyltransferase (rxn14357), EC 2.4.1.246
   GDP + Mannosylfructose 6-phosphate => D-fructose-6-phosphate + GDP-mannose  (cytosol)

318. 10-Formyltetrahydrofolate:L-glutamate ligase (ADP-forming) (rxn01210), EC 6.3.2.12, 6.3.2.17
   ATP + L-Glutamate + 10-Formyltetrahydrofolate => ADP + Phosphate + H+ + 10-Formyl-THF-L-glutamate  (cytosol)

319. 10-Formyltetrahydrofolyl L-glutamate:L-glutamate gamma-ligase (rxn06882), EC 6.3.2.17
   ATP + L-Glutamate + 10-Formyl-THF-L-glutamate => ADP + Phosphate + H+ + 10-Formyl-THF-polyglutamate  (cytosol)

320. 4-Hydroxy-L-glutamate:2-oxoglutarate aminotransferase (rxn02339), EC 2.6.1.23, 2.6.1.1
   2-Oxoglutarate + 4-Hydroxy-L-glutamate <=> L-Glutamate + 4-Hydroxy-2-oxoglutarate  (cytosol)

321. Reduced ferredoxin:H+ oxidoreductase (rxn05759), EC 1.12.7.2
   2 Oxidizedferredoxin + H2 => 2 H+ + 2 Reducedferredoxin  (cytosol)

322. Ferredoxin:NADP+ oxidoreductase (rxn05937), EC 1.18.1.2
   NADP + H+ + Reducedferredoxin <=> NADPH + Oxidizedferredoxin  (cytosol)

323. 2-oxoglutarate synthase (rev) (rxn05939), EC 1.2.7.3
   CO2 + H+ + Succinyl-CoA + Reducedferredoxin <=> CoA + 2-Oxoglutarate + Oxidizedferredoxin  (cytosol)

324. rxn11732, EC 1.1.1.95
   NADH + 2-Oxoglutarate + H+ => NAD + 2-Hydroxyglutarate  (cytosol)

325. 3-(indol-3-yl)pyruvate:ferredoxin oxidoreductase (rxn07193), EC 1.2.7.8
   CO2 + H+ + S-2-(Indol-3-yl)acetyl-CoA + Reducedferredoxin => CoA + Indolepyruvate + Oxidizedferredoxin  (cytosol)

326. flavodoxin reductase (NADPH) (rxn08519), EC 1.18.1.2
   NADPH + H+ + flavodoxin (oxidized) <=> NADP + flavodoxin (reduced)  (cytosol)

327. ribonucleoside-triphosphate reductase (ATP) (flavodoxin) (rxn09235)
   ATP + flavodoxin (reduced) <=> H2O + dATP + flavodoxin (oxidized)  (cytosol)

328. ribonucleoside-triphosphate reductase (CTP) (flavodoxin) (rxn09237)
   CTP + flavodoxin (reduced) <=> H2O + dCTP + flavodoxin (oxidized)  (cytosol)